Biosynthesis of ansamycins in Plasmodium falciparum (isolate 3D7)
Subsystem of Path2Models BMID000000140319, a genome-scale metabolic model of Plasmodium falciparum (isolate 3D7). It holds 1 reaction and 1 gene.
The model assigns no subsystems; reactions are grouped by the KEGG pathway of their KEGG reaction, so a group may be only a fragment of its pathway. Arrows are two-way because the pipeline did not curate directions.

- sedoheptulose 7-phosphate(2-) + 1-deoxy-1-imino-D-erythrose 4-phosphate <-> 3-amino-3-deoxy-D-fructose 6-phosphate + D-ribose 5-phosphate in the intracellular. sedoheptulose-7-phosphate:D-glyceraldehyde-3-phosphate glycolaldehydetransferase (EC 2.2.1.-, 2.2.1.1), encoded by PFF0530w.